A KEGG organism pathway
Organism: Granulicatella elegans (Prokaryotes > Bacteria > Bacilli > Granulicatella)
Projected from a reference pathway through KEGG orthologs, so not all of it need apply to this organism.

[Reactions]
L-Tyrosine <=> 3-(4-Hydroxyphenyl)pyruvate. L-Tyrosine + 2-Oxoglutarate <=> 3-(4-Hydroxyphenyl)pyruvate + L-Glutamate (R00734, EC 2.6.1.1). Catalysed by aspartate aminotransferase: LK443_06805.
3,4-Dihydroxyphenylethyleneglycol <=> 3,4-Dihydroxymandelaldehyde. 3,4-Dihydroxyphenylethyleneglycol + NAD+ <=> 3,4-Dihydroxymandelaldehyde + NADH + H+ (R04880, EC 1.1.1.1). Catalysed by acetaldehyde dehydrogenase / alcohol dehydrogenase: adhE (LK443_07220).

The pathway described above: Tyrosine metabolism - Granulicatella elegans
KEGG pathway geg00350
Class: Metabolism > Amino acid metabolism
